Organism: Parabacteroides johnsonii DSM 18315
Category: Metabolite Pathway / Metabolic
Propagated by homology from SMP0000785

## Reactions among these elements
1. 3-Ketopimeloyl-[acp] methyl ester + NADPH + Hydrogen Ion => NADP + 3-Hydroxypimeloyl-[acp] methyl ester ; catalyst: 3-oxoacyl-[acyl-carrier-protein] reductase
2. 3-Ketoglutaryl-[acp] methyl ester  + NADPH + Hydrogen Ion => NADP + a 3R-hydroxyglutaryl-[acp] methyl ester; catalyst: 3-oxoacyl-[acyl-carrier-protein] reductase
3. a pimeloyl-[acp] + L-Alanine => Carbon dioxide + a holo-[acyl-carrier protein] + 8-amino-7-oxononanoic acid; catalyst: 8-amino-7-oxononanoate synthase
4. Dethiobiotin + 2 S-Adenosylmethionine + 2 Hydrogen Ion + a sulfurated [sulfur carrier] => Biotin + 2 L-Methionine + 2 5'-Deoxyadenosine; catalyst: biotin synthase

## Proteins
Malonyl-[acyl-carrier protein] O-methyltransferase; 3-oxoacyl-[acyl-carrier-protein] synthase 2; 3-oxoacyl-[acyl-carrier-protein] reductase; Enoyl-[acyl-carrier-protein] reductase [NADH]; Biotin synthesis protein BioC; 8-amino-7-oxononanoate synthase; ATP-dependent dethiobiotin synthetase BioD; Biotin synthase

## Genes in the diagram
PRABACTJOHN_00263, fabF, fabG, PRABACTJOHN_00319

## Compounds and other labels in the diagram
3-Hydroxypimeloyl-[acp] methyl ester ; 3-Ketoglutaryl-[acp] methyl ester ; 3-Ketopimeloyl-[acp] methyl ester; 5'-Deoxyadenosine; 7,8-Diaminononanoate; 8-amino-7-oxononanoic acid; a 3R-hydroxyglutaryl-[acp] methyl ester; Adenosine diphosphate; Adenosine monophosphate; Adenosine triphosphate; a holo-[acyl-carrier protein]; a malonyl-[acp]; a malonyl-[acp] methyl ester; an enoylpimeloyl-[acp] methyl ester; a pimeloyl-[acp]; a pimeloyl-[acp] methyl ester; Apo-[carboxylase]; a sulfurated [sulfur carrier]; Biotin; Biotin-Carboxyl Carrying Protein; Biotinyl-5'-AMP; Carbon dioxide; Dethiobiotin; diphosphate; Enoylglutaryl-[acp] methyl ester ; Fatty acid; Glutaryl-[acp] methyl ester ; Hydrogen Ion; L-Alanine; L-Methionine; Methanol; NADP; NADPH; Phosphate; S-Adenosyl-4-methylthio-2-oxobutanoate; S-Adenosylhomocysteine; S-Adenosylmethionine; Water

## Summary
Biotin (vitamin H or vitamin B7) is the essential cofactor of biotin-dependent carboxylases, such as pyruvate carboxylase and acetyl-CoA carboxylase. In E. coli and many organisms, pimelate thioester is derived from malonyl-ACP. The pathway starts with a malonyl-[acp] interacting with S-adenosylmethionine through a biotin synthesis protein BioC resulting in an S-adenosylhomocysteine and a malonyl-[acp] methyl ester. The latter compound is then involved in the synthesis of a 3-ketoglutaryl-[acp] methyl ester through a 3-oxoacyl-[acyl-carrier-protein] synthase. The compound 3-ketoglutaryl-[acp] methyl ester is reduced by a NADPH-mediated 3-oxoacyl-[acyl-carrier-protein] reductase resulting in a 3R-hydroxyglutaryl-[acp] methyl ester. It is then dehydrated through a (3R)-hydroxymyristoyl-[acp] dehydratase producing an enoylglutaryl-[acp] methyl ester. enoylglutaryl-[acp] methyl ester is then reduced through an NADPH mediated enoyl-acp-reductase [NADH] resulting in a glutaryl-[acp] methyl ester. Continuing, glutaryl-[acp] methyl ester interacts with a malonyl-[acp] through a 3-oxoacyl-[acp] synthase 2 resulting in a 3-ketopimeloyl [acp] methyl ester then is further reduced through an NADPH 3-oxoacyl [acp] reductase producing a 3-hydroxypimeloyl-[acp] methyl ester and then dehydrated by (3R)-hydroxymyristoyl-[acp] dehydratase to produce an enoylpimeloyl-[acp] methyl ester. The product is then reduced by an NADPH-dependent enoyl-[acp]reductase resulting in a pimeloyl-[acp] methyl ester. Reacting with water through a carboxylesterase, pimeloyl-[acp] methyl ester is converted into a pimeloyl-[acp] and a methanol. The pimeloyl-acp reacts with L-alanine through an 8-amino-7-oxononanoate synthase resulting in 8-amino-7-oxononanoate which in turn reacts with S-adenosylmethionine through a 7,8-diaminonanoate transaminase resulting in an S-adenosyl-4-methylthio-2-oxobutanoate and 7,8-diaminononanoate. The latter compound is then dephosphorylated through a dethiobiotin synthetase resulting in a dethiobiotin. This compound interacts with a sulfurated[sulfur carrier), a hydrogen ion, and an S-adenosylmethionine through a biotin synthase to produce biotin and releasing L-methionine and a 5-deoxyadenosine. Finally, biotin is then metabolized by a bifunctional protein resulting in pyrophosphate and biotinyl-5-AMP which in turn reacts with the same protein (bifunctional protein birA resulting in a biotin carboxyl carrying protein. This product then enters fatty acid biosynthesis.

Pathway: Biotin Metabolism (SMP0378808)